Pathway: Valine, leucine and isoleucine degradation - Lentilactobacillus terminaliae
KEGG pathway ltm00280
Organism: Lentilactobacillus terminaliae (Prokaryotes > Bacteria > Bacilli > Lentilactobacillus)
Projected from a reference pathway through KEGG orthologs, so not all of it need apply to this organism.
Only part of this genome's gene assignments is listed here.
Class: Metabolism > Amino acid metabolism

Reactions:
  Enzyme N6-(dihydrolipoyl)lysine => Enzyme N6-(lipoyl)lysine. Enzyme N6-(dihydrolipoyl)lysine + NAD+ <=> Enzyme N6-(lipoyl)lysine + NADH + H+ (R07618, EC 1.8.1.4). Catalysed by dihydrolipoyl dehydrogenase: lpdA (O0236_007840).
